Acetyl-CoA biosynthesis in Methylacidimicrobium cyclopophantes

Class: Metabolic intermediate biosynthesis. Proteins placed by automatic annotation (unreviewed entries).

Sub-pathway: acetyl-CoA from acetate
Step 1 of 2: acetate kinase (EC 2.7.2.1). Genes: ackA (MAMC_00300, A0A5E6M7L9)
  acetate + ATP = acetyl phosphate + ADP [RHEA:11352]
